One subsystem of Gut microbiome atlas model msp_1994, a genome-scale metabolic model of unclassified Prevotella (metagenomic species pangenome msp_1994): 6 reactions.
The model file names no subsystems; reactions are grouped by the subsystem or pathway that their identifiers have in BiGG, VMH, KEGG or MetaCyc, so a group may be only a fragment of its pathway.

- H2O + 3-Methyl-2-oxobutanoate + 5-10-Methylenetetrahydrofolate ⇌ Tetrahydrofolate + 2-Dehydropantoate in the cytosol. 5,10-Methylenetetrahydrofolate:3-methyl-2-oxobutanoate (EC 2.1.2.11), no gene assigned.
- ATP + PAN → ADP + 4-phosphopantothenate in the cytosol. ATP:pantothenate 4'-phosphotransferase (EC 2.7.1.33), no gene assigned.
- CTP + L-Cysteine + 4-phosphopantothenate → PPi + CMP + (R)-4'-Phosphopantothenoyl-L-cysteine in the cytosol. phosphopantothenate-cysteine ligase (EC 6.3.2.5), no gene assigned.
- H+ + (R)-4'-Phosphopantothenoyl-L-cysteine → CO2 + Phosphopantetheine in the cytosol. N-[(R)-4'-Phosphopantothenoyl]-L-cysteine carboxy-lyase (EC 4.1.1.36), no gene assigned.
- ATP + Phosphopantetheine ⇌ PPi + Dephospho-CoA in the cytosol. ATP:pantetheine-4'-phosphate adenylyltransferase (EC 2.7.7.3), no gene assigned.
- ATP + Dephospho-CoA → ADP + CoA in the cytosol. ATP:dephospho-CoA 3'-phosphotransferase (EC 2.7.1.24), no gene assigned.

Subsystem: Pantothenate and CoA biosynthesis